Organism: Kalanchoe marnieriana
Source: PlantRegMap
Method: promoter scan with the factor's binding motif, no further support

Genes with the motif in their promoter (1117):
Kalax.0492s0017, Kalax.0821s0016, Kalax.0669s0031, Kalax.0004s0327, Kalax.0069s0097, Kalax.0833s0003, Kalax.0024s0180, Kalax.0009s0089, Kalax.1096s0004, Kalax.0017s0086, Kalax.0419s0004, Kalax.0089s0082, Kalax.0695s0008, Kalax.0376s0019, Kalax.0543s0034, Kalax.0884s0011, Kalax.0002s0020, Kalax.0095s0040, Kalax.0044s0100, Kalax.0024s0059, Kalax.0265s0034, Kalax.0410s0025, Kalax.0873s0010, Kalax.0127s0050, Kalax.0060s0044,
Kalax.0188s0036, Kalax.0026s0028, Kalax.1255s0001, Kalax.0017s0118, Kalax.1254s0002, Kalax.0069s0003, Kalax.0084s0019, Kalax.0510s0033, Kalax.0002s0227, Kalax.0360s0026, Kalax.0329s0013, Kalax.0268s0009, Kalax.0142s0028, Kalax.0047s0059, Kalax.0022s0149, Kalax.0058s0015, Kalax.0255s0002, Kalax.0632s0007, Kalax.0202s0006, Kalax.1364s0003, Kalax.0350s0010, Kalax.0549s0014, Kalax.0236s0005, Kalax.1096s0005, Kalax.0018s0132,
Kalax.0005s0022, Kalax.0467s0013, Kalax.0225s0003, Kalax.0060s0089, Kalax.0660s0015, Kalax.0043s0021, Kalax.0263s0012, Kalax.0348s0013, Kalax.1034s0004, Kalax.0002s0158, Kalax.1499s0003, Kalax.0069s0015, Kalax.0182s0046, Kalax.0233s0001, Kalax.0132s0044, Kalax.0464s0022, Kalax.0055s0065, Kalax.0115s0073, Kalax.0030s0119, Kalax.0006s0181, Kalax.0514s0022, Kalax.0158s0061, Kalax.1251s0002, Kalax.0002s0117, Kalax.0564s0006,
Kalax.0335s0047, Kalax.0544s0005, Kalax.1183s0009, Kalax.0048s0049, Kalax.0037s0040, Kalax.0054s0077, Kalax.0399s0001, Kalax.1114s0004, Kalax.0463s0031, Kalax.0393s0039, Kalax.0124s0051, Kalax.0004s0140, Kalax.0545s0014, Kalax.0542s0018, Kalax.0365s0026, Kalax.0497s0032, Kalax.0803s0009, Kalax.0018s0075, Kalax.0016s0027, Kalax.0023s0049, Kalax.0171s0015, Kalax.1716s0002, Kalax.0017s0223, Kalax.0396s0010, Kalax.0964s0011,
Kalax.0468s0032, Kalax.0250s0002, Kalax.0423s0028, Kalax.0033s0093, Kalax.0280s0040, Kalax.0140s0049, Kalax.0022s0112, Kalax.0193s0039, Kalax.0002s0092, Kalax.0599s0015, Kalax.0213s0009, Kalax.0625s0003, Kalax.0297s0002, Kalax.0042s0141, Kalax.0015s0092, Kalax.0442s0041, Kalax.0145s0028, Kalax.0245s0024, Kalax.0411s0035, Kalax.0018s0054, Kalax.0236s0054, Kalax.0297s0042, Kalax.0151s0053, Kalax.0345s0042, Kalax.0456s0019,
Kalax.0007s0121, Kalax.0216s0022, Kalax.0030s0113, Kalax.0010s0125, Kalax.0971s0001, Kalax.0393s0025, Kalax.0460s0020, Kalax.0081s0029, Kalax.0096s0063, Kalax.1724s0003, Kalax.0195s0021, Kalax.0233s0004, Kalax.0922s0008, Kalax.0211s0020, Kalax.0269s0048, Kalax.0062s0011, Kalax.0395s0004, Kalax.0068s0111, Kalax.0343s0014, Kalax.0122s0071, Kalax.0345s0005, Kalax.0014s0047, Kalax.0322s0045, Kalax.0019s0110, Kalax.0785s0007,
Kalax.0360s0029, Kalax.0153s0051, Kalax.1220s0003, Kalax.0025s0120, Kalax.0064s0111, Kalax.0850s0017, Kalax.0107s0027, Kalax.0542s0012, Kalax.0149s0029, Kalax.0001s0139, Kalax.1369s0001, Kalax.0021s0112, Kalax.0062s0104, Kalax.0018s0140, Kalax.0011s0061, Kalax.0045s0043, Kalax.0162s0103, Kalax.0159s0057, Kalax.0115s0078, Kalax.0006s0080, Kalax.0644s0026, Kalax.0510s0002, Kalax.0664s0003, Kalax.0008s0053, Kalax.0162s0082,
Kalax.1434s0007, Kalax.0107s0020, Kalax.1284s0007, Kalax.0857s0006, Kalax.0828s0014, Kalax.0167s0036, Kalax.0229s0017, Kalax.0551s0006, Kalax.0014s0033, Kalax.0203s0007, Kalax.0002s0105, Kalax.0136s0095, Kalax.0785s0010, Kalax.1617s0002, Kalax.0002s0123, Kalax.0044s0103, Kalax.0084s0002, Kalax.0497s0035, Kalax.1041s0009, Kalax.0060s0121, Kalax.0243s0018, Kalax.0182s0084, Kalax.0492s0016, Kalax.0027s0155, Kalax.1203s0001,
Kalax.0772s0003, Kalax.0022s0083, Kalax.0993s0007, Kalax.0189s0031, Kalax.0385s0035, Kalax.0044s0099, Kalax.0047s0060, Kalax.0107s0069, Kalax.1238s0001, Kalax.0470s0021, Kalax.0050s0054, Kalax.0127s0051, Kalax.0009s0126, Kalax.0973s0006, Kalax.0130s0063, Kalax.0573s0019, Kalax.0121s0065, Kalax.0010s0258, Kalax.0063s0020, Kalax.0028s0042, Kalax.0497s0002, Kalax.0733s0016, Kalax.0497s0036, Kalax.0668s0007, Kalax.0186s0052,
Kalax.0420s0045, Kalax.0078s0010, Kalax.1016s0008, Kalax.0132s0072, Kalax.0001s0054, Kalax.0949s0014, Kalax.0137s0004, Kalax.0050s0048, Kalax.0024s0025, Kalax.0399s0012, Kalax.0023s0080, Kalax.0049s0106, Kalax.0869s0001, Kalax.0998s0007, Kalax.0008s0124, Kalax.0507s0010, Kalax.0017s0079, Kalax.0441s0002, Kalax.0282s0008, Kalax.0277s0002, Kalax.0100s0093, Kalax.0584s0017, Kalax.1080s0005, Kalax.0818s0013, Kalax.0155s0041,
Kalax.0343s0018, Kalax.0117s0061, Kalax.0048s0062, Kalax.0451s0003, Kalax.0041s0137, Kalax.0001s0035, Kalax.1422s0001, Kalax.0544s0016, Kalax.0130s0079, Kalax.0939s0018, Kalax.0112s0085, Kalax.0076s0034, Kalax.0028s0074, Kalax.0018s0012, Kalax.0011s0096, Kalax.0835s0011, Kalax.0949s0013, Kalax.0061s0006, Kalax.0067s0069, Kalax.0134s0006, Kalax.0027s0061, Kalax.0009s0150, Kalax.0929s0002, Kalax.0441s0013, Kalax.0061s0101,
Kalax.0018s0128, Kalax.0980s0005, Kalax.0354s0041, Kalax.0394s0036, Kalax.0006s0147, Kalax.0543s0020, Kalax.0177s0073, Kalax.0014s0079, Kalax.0126s0051, Kalax.0003s0158, Kalax.1217s0004, Kalax.0828s0004, Kalax.0545s0026, Kalax.0360s0003, Kalax.0503s0032, Kalax.0143s0059, Kalax.0061s0050, Kalax.0213s0028, Kalax.0528s0005, Kalax.1597s0002, Kalax.0176s0059, Kalax.0542s0008, Kalax.0316s0011, Kalax.0410s0033, Kalax.0263s0063,
Kalax.0208s0025, Kalax.0496s0039, Kalax.0122s0042, Kalax.0010s0119, Kalax.0366s0020, Kalax.0452s0034, Kalax.0461s0009, Kalax.0390s0018, Kalax.0181s0059, Kalax.0677s0018, Kalax.0527s0023, Kalax.0066s0040, Kalax.0263s0057, Kalax.0028s0037, Kalax.0132s0019, Kalax.0056s0134, Kalax.0006s0283, Kalax.0042s0046, Kalax.0284s0014, Kalax.1392s0004, Kalax.0702s0012, Kalax.0110s0078, Kalax.0759s0001, Kalax.0245s0014, Kalax.0052s0077,
Kalax.0154s0013, Kalax.0720s0002, Kalax.0240s0028, Kalax.0648s0004, Kalax.0038s0086, Kalax.0029s0024, Kalax.0028s0047, Kalax.0063s0101, Kalax.0497s0031, Kalax.0097s0087, Kalax.0052s0111, Kalax.0294s0021, Kalax.0542s0014, Kalax.1325s0007, Kalax.0026s0055, Kalax.1062s0005, Kalax.0616s0001, Kalax.1394s0005, Kalax.1192s0005, Kalax.0023s0087, Kalax.0094s0050, Kalax.0093s0008, Kalax.0085s0087, Kalax.0049s0063, Kalax.0148s0038,
Kalax.0034s0092, Kalax.1684s0001, Kalax.0005s0286, Kalax.0019s0047, Kalax.0709s0017, Kalax.0004s0175, Kalax.0575s0004, Kalax.0735s0005, Kalax.0286s0003, Kalax.0563s0014, Kalax.0407s0023, Kalax.0085s0003, Kalax.0103s0015, Kalax.0579s0009, Kalax.0074s0070, Kalax.0014s0106, Kalax.0126s0029, Kalax.0130s0009, Kalax.0539s0008, Kalax.0012s0068, Kalax.0740s0020, Kalax.0176s0020, Kalax.0196s0083, Kalax.0181s0024, Kalax.0439s0033,
Kalax.0371s0046, Kalax.0322s0025, Kalax.0137s0012, Kalax.0416s0017, Kalax.0440s0019, Kalax.0628s0014, Kalax.0003s0065, Kalax.0843s0010, Kalax.0361s0019, Kalax.0377s0034, Kalax.0217s0003, Kalax.0329s0025, Kalax.0654s0001, Kalax.1616s0002, Kalax.0394s0011, Kalax.0054s0132, Kalax.0219s0013, Kalax.0057s0139, Kalax.0027s0134, Kalax.0591s0019, Kalax.0107s0017, Kalax.0248s0060, Kalax.0015s0064, Kalax.0463s0003, Kalax.0140s0019,
Kalax.0364s0008, Kalax.0104s0002, Kalax.0761s0002, Kalax.0053s0044, Kalax.0262s0042, Kalax.0012s0040, Kalax.0218s0048, Kalax.1884s0001, Kalax.0055s0006, Kalax.0322s0003, Kalax.1325s0008, Kalax.0712s0014, Kalax.0207s0034, Kalax.0069s0098, Kalax.0068s0096, Kalax.0670s0017, Kalax.0875s0004, Kalax.0055s0057, Kalax.0490s0005, Kalax.0068s0058, Kalax.1269s0009, Kalax.0574s0016, Kalax.0002s0023, Kalax.0410s0009, Kalax.1006s0012,
Kalax.0610s0029, Kalax.0306s0013, Kalax.0016s0224, Kalax.0529s0025, Kalax.0027s0120, Kalax.0236s0020, Kalax.0210s0039, Kalax.0622s0002, Kalax.0020s0147, Kalax.0004s0101, Kalax.0299s0029, Kalax.0797s0002, Kalax.0053s0045, Kalax.0140s0078, Kalax.0011s0090, Kalax.0172s0074, Kalax.0133s0007, Kalax.0329s0049, Kalax.0112s0064, Kalax.0137s0031, Kalax.0115s0077, Kalax.0130s0051, Kalax.1659s0002, Kalax.1100s0005, Kalax.0008s0214,
Kalax.0081s0113, Kalax.0425s0020, Kalax.1026s0008, Kalax.0868s0011, Kalax.0017s0126, Kalax.0030s0148, Kalax.0485s0016, Kalax.0118s0009, Kalax.0203s0021, Kalax.0149s0033, Kalax.1006s0001, Kalax.0008s0021, Kalax.0362s0029, Kalax.0280s0035, Kalax.0267s0011, Kalax.0287s0046, Kalax.0598s0010, Kalax.0024s0163, Kalax.0691s0004, Kalax.0382s0021, Kalax.0092s0059, Kalax.0201s0031, Kalax.0010s0172, Kalax.0002s0272, Kalax.0039s0144,
Kalax.0018s0085, Kalax.0047s0102, Kalax.0091s0094, Kalax.0297s0051, Kalax.0007s0166, Kalax.0005s0193, Kalax.0060s0001, Kalax.0197s0018, Kalax.0908s0008, Kalax.1512s0001, Kalax.0584s0007, Kalax.1099s0005, Kalax.0281s0020, Kalax.0063s0023, Kalax.1387s0001, Kalax.0267s0034, Kalax.0092s0041, Kalax.0140s0018, Kalax.0146s0047, Kalax.0042s0069, Kalax.0067s0045, Kalax.0351s0027, Kalax.0164s0042, Kalax.0311s0051, Kalax.0050s0082,
Kalax.0007s0137, Kalax.0351s0019, Kalax.1544s0003, Kalax.0006s0044, Kalax.0333s0057, Kalax.0210s0037, Kalax.0022s0172, Kalax.0060s0059, Kalax.1231s0002, Kalax.0573s0010, Kalax.0033s0068, Kalax.0825s0004, Kalax.0550s0017, Kalax.0606s0008, Kalax.0019s0040, Kalax.0329s0022, Kalax.0164s0094, Kalax.1740s0001, Kalax.0476s0028, Kalax.0490s0004, Kalax.0034s0013, Kalax.0756s0006, Kalax.0017s0146, Kalax.0128s0072, Kalax.0012s0139,
Kalax.0018s0181, Kalax.0983s0011, Kalax.0278s0044, Kalax.0485s0004, Kalax.0771s0006, Kalax.0102s0086, Kalax.0044s0106, Kalax.0038s0080, Kalax.0190s0046, Kalax.0283s0030, Kalax.0263s0065, Kalax.0250s0044, Kalax.0009s0072, Kalax.0429s0017, Kalax.0989s0015, Kalax.0547s0016, Kalax.0350s0017, Kalax.0303s0010, Kalax.0472s0001, Kalax.0073s0016, Kalax.0677s0020, Kalax.0109s0063, Kalax.0046s0009, Kalax.0006s0219, Kalax.1263s0007,
Kalax.0075s0066, Kalax.1062s0004, Kalax.0369s0025, Kalax.0095s0081, Kalax.0377s0036, Kalax.0163s0030, Kalax.0145s0026, Kalax.0233s0033, Kalax.0265s0026, Kalax.0407s0046, Kalax.0010s0031, Kalax.0100s0063, Kalax.0594s0017, Kalax.0231s0045, Kalax.0026s0150, Kalax.0088s0091, Kalax.0056s0144, Kalax.0928s0006, Kalax.0046s0083, Kalax.0948s0004, Kalax.1127s0008, Kalax.0403s0019, Kalax.0049s0091, Kalax.0397s0014, Kalax.0044s0025,
Kalax.0332s0022, Kalax.0193s0024, Kalax.0310s0014, Kalax.0456s0004, Kalax.0048s0079, Kalax.0021s0077, Kalax.0421s0048, Kalax.0167s0038, Kalax.0498s0003, Kalax.0203s0043, Kalax.0325s0007, Kalax.0270s0012, Kalax.0036s0143, Kalax.0622s0003, Kalax.0306s0034, Kalax.0042s0049, Kalax.0459s0016, Kalax.0006s0019, Kalax.0196s0097, Kalax.1119s0001, Kalax.0250s0028, Kalax.0574s0010, Kalax.0094s0006, Kalax.0130s0038, Kalax.0022s0100,
Kalax.0010s0024, Kalax.0677s0011, Kalax.0369s0037, Kalax.0018s0171, Kalax.0210s0015, Kalax.1488s0002, Kalax.0726s0013, Kalax.0024s0058, Kalax.0151s0009, Kalax.0226s0051, Kalax.0184s0030, Kalax.0451s0062, Kalax.0176s0060, Kalax.0322s0019, Kalax.0061s0151, Kalax.0050s0044, Kalax.0001s0037, Kalax.0317s0020, Kalax.0002s0190, Kalax.1279s0001, Kalax.0426s0005, Kalax.1655s0002, Kalax.0476s0038, Kalax.0254s0040, Kalax.0093s0075,
Kalax.0838s0002, Kalax.0315s0028, Kalax.0132s0020, Kalax.1693s0001, Kalax.0033s0043, Kalax.0770s0010, Kalax.1017s0001, Kalax.0018s0090, Kalax.0044s0071, Kalax.1153s0007, Kalax.0428s0022, Kalax.1168s0004, Kalax.0819s0004, Kalax.0089s0086, Kalax.0400s0024, Kalax.0445s0034, Kalax.0341s0045, Kalax.0085s0066, Kalax.0002s0051, Kalax.0730s0004, Kalax.0131s0068, Kalax.0178s0030, Kalax.0125s0022, Kalax.0302s0032, Kalax.0411s0023,
Kalax.0579s0013, Kalax.0063s0075, Kalax.0034s0165, Kalax.0042s0155, Kalax.0285s0036, Kalax.0493s0050, Kalax.0016s0052, Kalax.0899s0008, Kalax.0006s0041, Kalax.0057s0149, Kalax.0009s0005, Kalax.0213s0010, Kalax.0045s0020, Kalax.0066s0095, Kalax.0004s0006, Kalax.1359s0005, Kalax.0585s0025, Kalax.1052s0010, Kalax.0150s0016, Kalax.0248s0002, Kalax.0122s0070, Kalax.0004s0080, Kalax.0145s0002, Kalax.0158s0071, Kalax.0049s0080,
Kalax.0522s0034, Kalax.0492s0033, Kalax.0660s0036, Kalax.0051s0050, Kalax.0227s0015, Kalax.1361s0003, Kalax.0203s0006, Kalax.0038s0023, Kalax.0122s0065, Kalax.0012s0104, Kalax.0007s0069, Kalax.0073s0040, Kalax.0027s0143, Kalax.0471s0027, Kalax.0210s0053, Kalax.0079s0017, Kalax.0284s0027, Kalax.0109s0055, Kalax.0027s0084, Kalax.1763s0001, Kalax.0790s0005, Kalax.1191s0009, Kalax.0038s0157, Kalax.0912s0009, Kalax.1544s0001,
Kalax.0105s0049, Kalax.0582s0007, Kalax.0063s0144, Kalax.0272s0035, Kalax.0601s0020, Kalax.0012s0183, Kalax.1606s0002, Kalax.0862s0012, Kalax.0143s0028, Kalax.0133s0049, Kalax.0037s0014, Kalax.0764s0020, Kalax.0163s0031, Kalax.0036s0037, Kalax.0069s0059, Kalax.0170s0004, Kalax.0418s0021, Kalax.0132s0021, Kalax.0115s0011, Kalax.0001s0128, Kalax.0807s0004, Kalax.0114s0099, Kalax.0045s0037, Kalax.0003s0187, Kalax.1499s0002,
Kalax.0509s0018, Kalax.1770s0001, Kalax.0464s0009, Kalax.0222s0015, Kalax.0686s0003, Kalax.0003s0149, Kalax.0069s0106, Kalax.0034s0058, Kalax.0388s0014, Kalax.0132s0082, Kalax.0551s0004, Kalax.0019s0002, Kalax.0317s0037, Kalax.0383s0027, Kalax.0011s0188, Kalax.0171s0026, Kalax.0072s0017, Kalax.0102s0077, Kalax.0253s0062, Kalax.0033s0152, Kalax.0585s0017, Kalax.0009s0180, Kalax.0116s0060, Kalax.0872s0002, Kalax.0667s0023,
Kalax.0077s0068, Kalax.0054s0116, Kalax.0200s0031, Kalax.0121s0006, Kalax.1232s0003, Kalax.0040s0106, Kalax.0049s0090, Kalax.0385s0022, Kalax.0134s0048, Kalax.0316s0004, Kalax.1196s0004, Kalax.0280s0022, Kalax.0128s0045, Kalax.0082s0008, Kalax.0091s0095, Kalax.0201s0003, Kalax.0993s0009, Kalax.0132s0057, Kalax.0107s0041, Kalax.0584s0026, Kalax.0024s0160, Kalax.0014s0149, Kalax.0544s0004, Kalax.0410s0024, Kalax.0202s0008,
Kalax.0363s0035, Kalax.0499s0026, Kalax.0975s0008, Kalax.0023s0124, Kalax.0006s0278, Kalax.0372s0007, Kalax.0552s0031, Kalax.0092s0011, Kalax.0530s0015, Kalax.0087s0037, Kalax.0016s0156, Kalax.0476s0002, Kalax.0009s0259, Kalax.0090s0051, Kalax.0768s0005, Kalax.0470s0034, Kalax.1075s0009, Kalax.0052s0076, Kalax.0085s0098, Kalax.0961s0007, Kalax.1147s0003, Kalax.0183s0039, Kalax.0911s0010, Kalax.0848s0002, Kalax.0426s0001,
Kalax.0084s0084, Kalax.0189s0032, Kalax.0013s0155, Kalax.0672s0013, Kalax.0202s0007, Kalax.0064s0014, Kalax.2517s0001, Kalax.0046s0100, Kalax.0929s0004, Kalax.0070s0027, Kalax.0089s0033, Kalax.0698s0007, Kalax.0115s0104, Kalax.0485s0035, Kalax.0264s0036, Kalax.0012s0151, Kalax.0100s0022, Kalax.0002s0201, Kalax.0186s0010, Kalax.0109s0104, Kalax.0490s0007, Kalax.0001s0051, Kalax.0147s0057, Kalax.1047s0006, Kalax.0082s0104,
Kalax.0545s0021, Kalax.0183s0011, Kalax.0417s0024, Kalax.0709s0013, Kalax.0075s0002, Kalax.0661s0017, Kalax.0247s0006, Kalax.0533s0007, Kalax.0049s0148, Kalax.0422s0007, Kalax.0425s0006, Kalax.0074s0016, Kalax.0190s0017, Kalax.0076s0041, Kalax.0030s0147, Kalax.0016s0138, Kalax.1611s0001, Kalax.0145s0020, Kalax.0140s0033, Kalax.0025s0093, Kalax.0085s0037, Kalax.0062s0050, Kalax.0028s0059, Kalax.0070s0023, Kalax.0056s0100,
Kalax.0265s0019, Kalax.0185s0053, Kalax.0023s0110, Kalax.0321s0044, Kalax.0021s0089, Kalax.1332s0004, Kalax.0410s0011, Kalax.0579s0014, Kalax.0108s0075, Kalax.0406s0026, Kalax.0757s0019, Kalax.1212s0001, Kalax.0192s0036, Kalax.0530s0032, Kalax.0456s0021, Kalax.0014s0177, Kalax.0044s0053, Kalax.0594s0018, Kalax.0023s0113, Kalax.0017s0222, Kalax.0037s0143, Kalax.0089s0095, Kalax.0104s0087, Kalax.0116s0035, Kalax.0094s0043,
Kalax.0293s0011, Kalax.0429s0005, Kalax.0002s0326, Kalax.0242s0022, Kalax.0036s0004, Kalax.0088s0021, Kalax.0643s0026, Kalax.0082s0093, Kalax.0425s0001, Kalax.0012s0105, Kalax.0614s0006, Kalax.0321s0004, Kalax.0133s0017, Kalax.0451s0034, Kalax.1147s0002, Kalax.0545s0002, Kalax.0024s0050, Kalax.0018s0031, Kalax.0107s0046, Kalax.0045s0002, Kalax.0039s0096, Kalax.1739s0001, Kalax.0028s0002, Kalax.0280s0004, Kalax.0305s0036,
Kalax.0280s0023, Kalax.0426s0007, Kalax.0845s0009, Kalax.0112s0028, Kalax.0687s0013, Kalax.0020s0015, Kalax.0281s0009, Kalax.0082s0033, Kalax.0383s0034, Kalax.0027s0124, Kalax.1341s0003, Kalax.0297s0047, Kalax.0033s0077, Kalax.0024s0151, Kalax.0872s0003, Kalax.0105s0086, Kalax.1194s0001, Kalax.0279s0040, Kalax.0777s0008, Kalax.0001s0177, Kalax.0019s0098, Kalax.0186s0040, Kalax.0131s0015, Kalax.0172s0016, Kalax.0314s0027,
Kalax.0331s0025, Kalax.0428s0002, Kalax.0025s0049, Kalax.0599s0014, Kalax.0798s0014, Kalax.0989s0014, Kalax.0015s0042, Kalax.0345s0006, Kalax.0208s0033, Kalax.0105s0079, Kalax.0216s0007, Kalax.0223s0040, Kalax.0920s0009, Kalax.1071s0008, Kalax.0453s0029, Kalax.0045s0035, Kalax.0761s0003, Kalax.0005s0152, Kalax.1107s0005, Kalax.1268s0001, Kalax.1037s0001, Kalax.0866s0004, Kalax.0420s0043, Kalax.1025s0008, Kalax.0608s0017,
Kalax.0059s0066, Kalax.0010s0227, Kalax.1019s0006, Kalax.0104s0017, Kalax.0062s0010, Kalax.0431s0008, Kalax.0970s0005, Kalax.0155s0057, Kalax.0070s0088, Kalax.0011s0141, Kalax.0178s0062, Kalax.0008s0022, Kalax.1404s0008, Kalax.0166s0010, Kalax.1114s0002, Kalax.0206s0062, Kalax.0191s0029, Kalax.0329s0032, Kalax.0284s0052, Kalax.0178s0070, Kalax.0451s0051, Kalax.0015s0105, Kalax.0224s0010, Kalax.0403s0013, Kalax.0423s0011,
Kalax.0078s0004, Kalax.0150s0063, Kalax.0017s0125, Kalax.0100s0075, Kalax.0026s0155, Kalax.0002s0290, Kalax.0392s0016, Kalax.0052s0010, Kalax.0566s0012, Kalax.0121s0057, Kalax.0064s0001, Kalax.0303s0006, Kalax.0338s0001, Kalax.0330s0040, Kalax.0033s0101, Kalax.0634s0016, Kalax.0298s0008, Kalax.0545s0008, Kalax.0016s0150, Kalax.0329s0038, Kalax.0496s0040, Kalax.0022s0199, Kalax.0258s0069, Kalax.0172s0027, Kalax.0642s0006,
Kalax.0036s0144, Kalax.0482s0030, Kalax.0172s0061, Kalax.0263s0058, Kalax.0315s0031, Kalax.0216s0040, Kalax.0279s0033, Kalax.0898s0005, Kalax.0442s0027, Kalax.0641s0004, Kalax.0090s0075, Kalax.0803s0008, Kalax.0009s0099, Kalax.0011s0149, Kalax.0351s0048, Kalax.0038s0056, Kalax.1434s0010, Kalax.0089s0072, Kalax.0626s0014, Kalax.0590s0013, Kalax.1165s0006, Kalax.0106s0021, Kalax.0038s0128, Kalax.0500s0002, Kalax.0277s0052,
Kalax.0109s0084, Kalax.0289s0028, Kalax.0574s0022, Kalax.0887s0003, Kalax.0643s0033, Kalax.0012s0215, Kalax.0042s0134, Kalax.0003s0188, Kalax.1627s0001, Kalax.0042s0047, Kalax.0370s0038, Kalax.0370s0027, Kalax.1632s0002, Kalax.1468s0003, Kalax.0616s0015, Kalax.0644s0014, Kalax.0136s0077, Kalax.0387s0036, Kalax.0132s0032, Kalax.0244s0031, Kalax.0002s0111, Kalax.0062s0093, Kalax.0197s0019, Kalax.0060s0002, Kalax.0177s0031,
Kalax.0025s0099, Kalax.0437s0051, Kalax.0064s0023, Kalax.0434s0020, Kalax.0178s0060, Kalax.0100s0007, Kalax.0329s0059, Kalax.0142s0015, Kalax.0767s0021, Kalax.0016s0241, Kalax.0522s0012, Kalax.0052s0113, Kalax.0007s0201, Kalax.0355s0006, Kalax.0014s0155, Kalax.0129s0048, Kalax.0124s0031, Kalax.0711s0021, Kalax.0831s0012, Kalax.0029s0077, Kalax.0379s0026, Kalax.1009s0004, Kalax.0152s0094, Kalax.0068s0060, Kalax.0032s0090,
Kalax.0024s0142, Kalax.0320s0024, Kalax.0142s0006, Kalax.0492s0005, Kalax.1214s0006, Kalax.0968s0003, Kalax.0188s0010, Kalax.0708s0005, Kalax.0757s0017, Kalax.0115s0035, Kalax.0491s0030, Kalax.0362s0014, Kalax.0109s0052, Kalax.0123s0026, Kalax.0046s0027, Kalax.0542s0011, Kalax.0018s0149, Kalax.0614s0016, Kalax.1522s0001, Kalax.1991s0001, Kalax.0665s0006, Kalax.1254s0003, Kalax.0415s0003, Kalax.0492s0022, Kalax.0435s0022,
Kalax.0006s0008, Kalax.0424s0017, Kalax.0502s0016, Kalax.0041s0028, Kalax.0008s0167, Kalax.0034s0021, Kalax.0151s0028, Kalax.0042s0159, Kalax.0084s0081, Kalax.0261s0039, Kalax.0082s0094, Kalax.0009s0038, Kalax.0429s0015, Kalax.0722s0021, Kalax.0388s0034, Kalax.0298s0050, Kalax.1124s0001

Regulon: Kalax.0016s0097 targets
